AGORA2 Solobacterium moorei DSM 22971: Purine synthesis
Organism: Solobacterium moorei DSM 22971
11 reactions and 9 genes.

reaction | equation | compartment | EC | gene rule | PMID
ADSL1r: adenylsuccinate lyase | N6-(1,2-Dicarboxyethyl)-AMP <-> AMP + Fumarate | cytosol | 4.3.2.2 | g.207281.CDS.1311 or g.207281.CDS.1311 | -
ADSL2r: adenylosuccinate lyase | (S)-2-[5-Amino-1-(5-phospho-D-ribosyl)imidazole-4-carboxamido]succinate <-> 5-Amino-1-(5-Phospho-D-ribosyl)imidazole-4-carboxamide + Fumarate | cytosol | 4.3.2.2 | g.207281.CDS.1311 or g.207281.CDS.1311 | -
AICART: Phosphoribosylaminoimidazolecarboxamide Formyltransferase | 10-Formyltetrahydrofolate + 5-Amino-1-(5-Phospho-D-ribosyl)imidazole-4-carboxamide <-> 5-Formamido-1-(5-phospho-D-ribosyl)imidazole-4-carboxamide + 5,6,7,8-Tetrahydrofolate | cytosol | 2.1.2.3 | g.207281.CDS.566 and g.207281.CDS.566 | -
IMPC: IMP Cyclohydrolase | H2O + IMP <-> 5-Formamido-1-(5-phospho-D-ribosyl)imidazole-4-carboxamide | cytosol | 2.1.2.3, 3.5.4.10 | g.207281.CDS.566 and g.207281.CDS.566 | -
GLUPRT: Glutamine Phosphoribosyldiphosphate Amidotransferase | L-glutamine + H2O + 5-Phospho-alpha-D-ribose 1-diphosphate -> L-glutamate + Diphosphate + 5-Phospho-beta-D-ribosylamine | cytosol | 2.4.2.14 | g.207281.CDS.626 | -
PRAGS: phosphoribosylglycinamide synthetase | ATP + Glycine + 5-Phospho-beta-D-ribosylamine -> ADP + N1-(5-Phospho-D-ribosyl)glycinamide + H+ + phosphate | cytosol | 6.3.4.13 | g.207281.CDS.700 | -
GARFTi: phosphoribosylglycinamide formyltransferase, irreversible | 10-Formyltetrahydrofolate + N1-(5-Phospho-D-ribosyl)glycinamide -> N2-Formyl-N1-(5-phospho-D-ribosyl)glycinamide + H+ + 5,6,7,8-Tetrahydrofolate | cytosol | 2.1.2.2 | g.207281.CDS.63 or g.207281.CDS.63 | -
PRFGS: Phosphoribosylformylglycinamidine Synthase | ATP + N2-Formyl-N1-(5-phospho-D-ribosyl)glycinamide + L-glutamine + H2O -> ADP + 2-(Formamido)-N1-(5-phospho-D-ribosyl)acetamidine + L-glutamate + H+ + phosphate | cytosol | 6.3.5.3 | g.207281.CDS.807 and unknown gene and g.207281.CDS.807 | -
PRAIS: phosphoribosylaminoimidazole synthase | ATP + 2-(Formamido)-N1-(5-phospho-D-ribosyl)acetamidine -> ADP + 5-amino-1-(5-phospho-D-ribosyl)imidazole + 2 H+ + phosphate | cytosol | 6.3.3.1 | g.207281.CDS.280 or g.207281.CDS.280 | -
AIRC4: Phosphoribosylaminoimidazole carboxylase | 5-amino-1-(5-phospho-D-ribosyl)imidazole + ATP + Bicarbonate -> 5-amino-1-(5-phospho-D-ribosyl)imidazole-4-carboxylate + ADP + H+ + phosphate | cytosol | 4.1.1.21 | g.207281.CDS.652 and unknown gene | -
PRASCSi: phosphoribosylaminoimidazolesuccinocarboxamide synthase | 5-amino-1-(5-phospho-D-ribosyl)imidazole-4-carboxylate + L-aspartate + ATP -> (S)-2-[5-Amino-1-(5-phospho-D-ribosyl)imidazole-4-carboxamido]succinate + ADP + H+ + phosphate | cytosol | 6.3.2.6 | g.207281.CDS.54 or g.207281.CDS.280 | -